One subsystem of EMBL GEMs Pseudorhodoplanes sinuspersici RIPI110, a genome-scale metabolic model of Pseudorhodoplanes sinuspersici RIPI110: 8 reactions and 5 genes.
The model file names no subsystems; reactions are grouped by the subsystem or pathway that their identifiers have in BiGG, VMH, KEGG or MetaCyc, so a group may be only a fragment of its pathway.

1. Aldehyde dehydrogenase  propanal  NAD
   H2O + NAD+ + Propanal → 2 H+ + NADH + Propionate (n-C3:0)  (cytosol)
   Genes: WP_086086563.1 or WP_086088517.1

2. Aldehyde dehydrogenase  aminoacetaldehyde  NAD
   H2O + NAD+ + Aminoacetaldehyde → Glycine + H+ + NADH  (cytosol)
   Genes: WP_086086563.1 or WP_086088517.1

3. Aldehyde dehydrogenase  hexanal  NAD, EC 1.2.1.3, 1.2.1.36, 1.2.1.48
   H2O + NAD+ + Hexanal → 2 H+ + Hexanoate (n-C6:0) + NADH  (cytosol)
   Genes: WP_086086563.1 or WP_086088517.1

4. FORAMD, EC 3.5.1.49
   H2O + Formamide → Formate + Ammonium  (cytosol)
   Genes: WP_086088972.1

5. Glyoxalate carboligase, EC 4.1.1.47
   2 Glyoxylate + H+ → CO2 + 2 Hydroxy 3 oxopropanoate  (cytosol)

6. 2 hydroxy 3 oxopropionate reductase  NAD, EC 1.1.1, 1.1.1.60
   (R)-Glycerate + NAD+ ⇌ H+ + NADH + 2 Hydroxy 3 oxopropanoate  (cytosol)
   Genes: WP_086089482.1

7. Inositol catabolic reactions  lumped
   ATP + 2-Inosose → ADP + Dihydroxyacetone phosphate + 2 H+ + Malonate semialdehyde  (cytosol)

8. Tartrate decarboxylase, EC 4.1.1.73
   H+ + L-tartrate → CO2 + (R)-Glycerate  (cytosol)
   Genes: WP_086087704.1

Subsystem: Carbohydrates and related molecules